One subsystem of EMBL GEMs Mycobacterium saskatchewanense DSM 44616, a genome-scale metabolic model of Mycobacterium saskatchewanense DSM 44616: 4 reactions and 7 genes.
The model file names no subsystems; reactions are grouped by the subsystem or pathway that their identifiers have in BiGG, VMH, KEGG or MetaCyc, so a group may be only a fragment of its pathway.

reaction | equation | compartment | EC | gene rule | PMID
Isobutyryl-CoA mutase | Butanoyl-CoA <-> Isobutyryl-CoA | cytosol | 5.4.99.13 | G6N56_RS13285 and G6N56_RS13280 | -
Inositol 2-dehydrogenase | Myo-Inositol + NAD+ -> H+ + NADH + 2-Inosose | cytosol | 1.1.1.18 | G6N56_RS02855 | -
3-oxoacid CoA-transferase (Succinyl-CoA: acetoacetate) | Acetoacetate + Succinyl-CoA -> Acetoacetyl-CoA + Succinate | cytosol | 2.8.3.5 | WP_085258471.1 or (G6N56_RS08825 and G6N56_RS08820) | -
Pyruvate,phosphate dikinase. | ATP + Phosphate + Pyruvate -> AMP + H+ + Phosphoenolpyruvate + Diphosphate | cytosol | 2.7.9.1 | G6N56_RS10810 | -

Genes: G6N56_RS13285, G6N56_RS13280, G6N56_RS02855, WP_085258471.1, G6N56_RS08825, G6N56_RS08820, G6N56_RS10810

Subsystem: Central Metabolism